Valine, leucine and isoleucine biosynthesis in unclassified Parabacteroides (metagenomic species pangenome msp_0443)
Subsystem of Gut microbiome atlas model msp_0443, a genome-scale metabolic model of unclassified Parabacteroides (metagenomic species pangenome msp_0443). It holds 13 reactions.
The model file names no subsystems; reactions are grouped by the subsystem or pathway that their identifiers have in BiGG, VMH, KEGG or MetaCyc, so a group may be only a fragment of its pathway.

- NADH + CO2 + 2-Oxobutyrate <-> NAD + D-erythro-3-Methylmalate in the cytosol. rxn00735 (EC 1.1.1.85), no gene assigned.
- H2O + Citraconate <-> D-erythro-3-Methylmalate in the cytosol. rxn02751, no gene assigned.
- H2O + Acetyl-CoA + 3-Methyl-2-oxobutanoate -> CoA + H+ + 2-Isopropylmalate in the cytosol. 3-Carboxy-3-hydroxy-4-methylpentanoate 3-methyl-2-oxobutanoate-lyase (EC 2.3.3.13, 4.1.3.12), no gene assigned.
- 2-Isopropylmalate <-> H2O + 2-Isopropylmaleate in the cytosol. 2-Isopropylmalate hydro-lyase (EC 4.2.1.33), no gene assigned.
- 3-Isopropylmalate <-> H2O + 2-Isopropylmaleate in the cytosol. 3-Isopropylmalate hydro-lyase (EC 4.2.1.33), no gene assigned.
- NAD + 3-Isopropylmalate <-> NADH + H+ + 2-isopropyl-3-oxosuccinate in the cytosol. 3-Isopropylmalate:NAD+ oxidoreductase (EC 1.1.1.85), no gene assigned.
- NADPH + H+ + 2-Oxo-3-hydroxyisovalerate -> NADP + 2,3-Dihydroxy-isovalerate in the cytosol. (R)-2,3-Dihydroxy-3-methylbutanoate:NADP+ oxidoreductase (EC 1.1.1.86), no gene assigned.
- H2O + Pyruvate + Acetyl-CoA -> CoA + H+ + D-Citramalate in the cytosol. rxn05109 (EC 2.3.3.-, 2.3.1.182), no gene assigned.
- D-Citramalate <-> H2O + Citraconate in the cytosol. (R)-2-Methylmalate hydro-lyase (EC 4.2.1.35), no gene assigned.
- Pyruvate + H+ + 2-Oxobutyrate -> CO2 + 2-Aceto-2-hydroxybutanoate in the cytosol. 2-aceto-2-hydroxybutanoate synthase (EC 4.1.3.18), no gene assigned.
- 2-Aceto-2-hydroxybutanoate <-> (R)-3-Hydroxy-3-methyl-2-oxopentanoate in the cytosol. (S)-2-Aceto-2-hydroxybutanoate:NADP+ oxidoreductase (isomerizing) (EC 1.1.1.86, 5.4.99.3), no gene assigned.
- NADPH + H+ + (R)-3-Hydroxy-3-methyl-2-oxopentanoate -> NADP + 2,3-Dihydroxy-3-methylvalerate in the cytosol. (R)-2,3-Dihydroxy-3-methylpentanoate:NADP+ oxidoreductase (EC 1.1.1.86), no gene assigned.
- 2,3-Dihydroxy-3-methylvalerate -> H2O + 3MOP in the cytosol. (R)-2,3-Dihydroxy-3-methylpentanoate hydro-lyase (EC 4.2.1.9), no gene assigned.